# Novobiocin biosynthesis - Brachyspira intermedia
KEGG pathway bip00401
Organism: Brachyspira intermedia (Prokaryotes > Bacteria > Spirochaetota > Brachyspira)
Genes are placed on KEGG's reference pathway by orthology. The organism may not use every step.
Class: Metabolism > Biosynthesis of other secondary metabolites

Reactions:
  L-Tyrosine <=> 3-(4-Hydroxyphenyl)pyruvate. L-Tyrosine + 2-Oxoglutarate <=> 3-(4-Hydroxyphenyl)pyruvate + L-Glutamate (R00734, EC 2.6.1.1, 2.6.1.9). Catalysed by aspartate aminotransferase: Bint_0909, aspC (Bint_0910); histidinol-phosphate aminotransferase: hisC (Bint_2891), Bint_2630.
  Prephenate => 3-(4-Hydroxyphenyl)pyruvate. Prephenate + NAD+ <=> 3-(4-Hydroxyphenyl)pyruvate + CO2 + NADH + H+ (R01728, EC 1.3.1.12). Catalysed by prephenate dehydrogenase: tyrC (Bint_1668).
